Pentose phosphate pathway in Robiginitalea biformata HTCC2501

Genome GCF_000024125.1 (Bacteroidota); 6 of 8 orthologous groups present.

- Zwf, Glucose-6-phosphate dehydrogenase (COG0364; EC 1.1.1.49): RB2501_RS12710 (WP_015755246.1, 507 aa)
- Pgl, 6-phosphogluconolactonase (COG0363; EC 3.1.1.31): RB2501_RS12705 (WP_015755245.1, 241 aa), RB2501_RS13965 (WP_015755507.1, 647 aa)
- Gnd, 6-phosphogluconate dehydrogenase (COG0362; EC 1.1.1.44): RB2501_RS12715 (WP_015755247.1, 471 aa)
- Rpe, Ribulose-5-phosphate 3-epimerase (COG0036; EC 5.1.3.1): RB2501_RS15110 (WP_015755742.1, 220 aa)
- RpiB, Ribose 5-phosphate isomerase B (COG0698; EC 5.3.1.6): RB2501_RS03515 (WP_015753367.1, 143 aa), RB2501_RS06085 (WP_015753886.1, 169 aa)
- TalB, Transaldolase (COG0176; EC 2.2.1.2): RB2501_RS12110 (WP_015755128.1, 219 aa)
Not found in this genome: RpiA (COG0120), TktA (COG0021)
